Pathway: Base excision repair - Rhodococcus erythropolis CCM2595
KEGG pathway rey03410
Organism: Rhodococcus erythropolis CCM2595 (Prokaryotes > Bacteria > Actinomycetota > Rhodococcus)
The steps and any description are KEGG's general ones. This genome's genes are matched to them by orthology.
Class: Genetic Information Processing > Replication and repair

Base excision repair (BER) is the predominant DNA damage repair pathway for the processing of small base lesions, derived from oxidation and alkylation damages. BER is normally defined as DNA repair initiated by lesion-specific DNA glycosylases and completed by either of the two sub-pathways: short-patch BER where only one nucleotide is replaced and long-patch BER where 2-13 nucleotides are replaced. Each sub-pathway of BER relies on the formation of protein complexes that assemble at the site of the DNA lesion and facilitate repair in a coordinated fashion. This process of complex formation appears to provide an increase in specificity and efficiency to the BER pathway, thereby facilitating the maintenance of genome integrity by preventing the accumulation of highly toxic repair intermediates.

Genes
  O5Y_07060: exodeoxyribonuclease III [K01142; EC 3.1.11.2]
  O5Y_09640: exodeoxyribonuclease [K01142; EC 3.1.11.2]
  O5Y_19460: 3-methyladenine-DNA glycosylase I [K01246; EC 3.2.2.20]
  ligA (O5Y_11155): NAD-dependent DNA ligase LigA [K01972; EC 6.5.1.2]
  O5Y_15345: DNA polymerase I [K02335; EC 2.7.7.7]
  O5Y_03245: A/G-specific adenine glycosylase [K03575; EC 3.2.2.31]
  O5Y_11365: uracil-DNA glycosylase [K03648; EC 3.2.2.27]
  O5Y_19705: G/U mismatch-specific DNA glycosylase [K03649; EC 3.2.2.28]
  O5Y_15090: 3-methyladenine DNA glycosylase [K03652; EC 3.2.2.21]
  O5Y_10010: DNA glycosylase [K05522; EC 3.2.2.-, 4.2.99.18]
  O5Y_17640: DNA glycosylase [K05522; EC 3.2.2.-, 4.2.99.18]
  O5Y_11425: formamidopyrimidine/5-formyluracil/5-hydroxymethyluracil DNA glycosylase [K10563; EC 3.2.2.23, 4.2.99.18]
  O5Y_20940: DNA-formamidopyrimidine glycosylase [K10563; EC 3.2.2.23, 4.2.99.18]
  O5Y_02320: endonuclease III [K10773; EC 3.2.2.-, 4.2.99.18]
  O5Y_24775: 3-methyladenine-DNA glycosylase II [K13529; EC 3.2.2.21]
